L-methionine biosynthesis via salvage pathway in Candidatus Pantoea edessiphila

Class: Amino-acid biosynthesis. Proteins placed by automatic annotation (unreviewed entries).

Sub-pathway: S-methyl-5-thio-alpha-D-ribose 1-phosphate from S-methyl-5'-thioadenosine (hydrolase route)
Step 1 of 2: adenosylhomocysteine nucleosidase (EC 3.2.2.9); methylthioadenosine nucleosidase (EC 3.2.2.16). Genes: mtnN (CRV10_02120, A0A2P5SWC8)
  S-methyl-5'-thioadenosine + H2O = 5-(methylsulfanyl)-D-ribose + adenine [RHEA:13617]
  5'-deoxyadenosine + H2O = 5-deoxy-D-ribose + adenine [RHEA:29859]
  S-adenosyl-L-homocysteine + H2O = S-(5-deoxy-D-ribos-5-yl)-L-homocysteine + adenine [RHEA:17805]
